One subsystem of EMBL GEMs Mucilaginibacter pedocola TBZ30, a genome-scale metabolic model of Mucilaginibacter pedocola TBZ30: 6 reactions and 3 genes.
The model file names no subsystems; reactions are grouped by the subsystem or pathway that their identifiers have in BiGG, VMH, KEGG or MetaCyc, so a group may be only a fragment of its pathway.

reaction | equation | compartment | EC | gene rule | PMID
Nicotinate-mononucleotide adenylyltransferase | ATP + Deamino-NAD+ + L-Glutamine + H2O → AMP + L-Glutamate + H+ + NAD+ + Diphosphate | cytosol | 6.3.5.1 | WP_078349997.1 | -
Nicotinamide ribonucleotide phosphohydrolase | H2O + NMN → Phosphate + N Ribosylnicotinamide C11H15N2O5 | cytosol | 3.1.3.5 | WP_078348008.1 | -
Purine nucleoside phosphorylase | Phosphate + N Ribosylnicotinamide C11H15N2O5 ⇌ H+ + Nicotinamide + Alpha-D-Ribose 1-phosphate | cytosol | 2.4.2.1 | WP_078349909.1 | -
Nucleotide phosphatase | H+ + Nicotinate + Alpha-D-Ribose 1-phosphate → Phosphate + Nicotinate D-ribonucleoside | cytosol | 2.4.2.1 | WP_078349909.1 | -
Nicotinate D-ribonucleotide synthase (ATP) | ATP + Nicotinate D-ribonucleoside → ADP + H+ + Nicotinate D-ribonucleotide | cytosol | 2.7.1.173 | - | -
5'-nucleotidase | H2O + Nicotinate D-ribonucleotide → Phosphate + Nicotinate D-ribonucleoside | cytosol | 3.1.3.5 | WP_078348008.1 | -

Genes: WP_078349997.1, WP_078348008.1, WP_078349909.1

Subsystem: NAD Metabolism